Protein translocation > peroxisome > importomer translocation system > receptor monoubiquitination system > ubiquitin ligase component Pex12
Cucumis sativus L., MapMan bin assignment (PLAZA 5.0)

Identifier: 23.4.1.3.2
Parent bin: Protein translocation > peroxisome > importomer translocation system > receptor monoubiquitination system

Genes assigned to this bin (1):
- CsaV3_2G009880
